A KEGG organism pathway
Organism: Bifidobacterium canis SY61
Derived from the reference map by orthology, which does not show that the pathway is active here.
Only part of this genome's gene assignments is listed here.

Reactions:
Ethylene glycol <=> Glycolaldehyde. Ethylene glycol + NAD+ <=> Glycolaldehyde + NADH + H+ (R01781, EC 1.1.1.77). Catalysed by lactaldehyde reductase: fucO (BCSY61_16660).

This pathway is Glyoxylate and dicarboxylate metabolism - Bifidobacterium canis SY61.
KEGG pathway bfca00630
Class: Metabolism > Carbohydrate metabolism
